RNA processing > RNA 3'-end processing
Chlamydomonas reinhardtii, MapMan bin assignment (PLAZA 5.0)

Identifier: 16.3
Parent bin: RNA processing
Child terms with annotated genes: RNA processing > RNA 3'-end processing > mRNA polyadenylation (11); RNA processing > RNA 3'-end processing > snRNA maturation (1)

RNA processing > RNA 3'-end processing > mRNA polyadenylation (11):
CHLRE_03g194800v5, CHLRE_06g274500v5, CHLRE_10g462700v5, CHLRE_12g487600v5, CHLRE_02g099200v5, CHLRE_10g433750v5, CHLRE_01g024200v5, CHLRE_02g145300v5, CHLRE_12g498050v5, CHLRE_06g251951v5, CHLRE_12g506050v5

RNA processing > RNA 3'-end processing > snRNA maturation (1):
CHLRE_12g498050v5
